XMP biosynthesis via de novo pathway in Botryotinia calthae

Class: Purine metabolism. Proteins placed by automatic annotation (unreviewed entries).

Sub-pathway: XMP from IMP
Step 1 of 1: IMP dehydrogenase (EC 1.1.1.205). Genes: BOTCAL_0334g00110 (A0A4Y8CVG4)
  IMP + NAD(+) + H2O = XMP + NADH + H(+) [RHEA:11708]
